EMBL GEMs Labrenzia alba CECT 7551: Histidine metabolism
Organism: Labrenzia alba CECT 7551
16 reactions and 20 genes.
The model file names no subsystems; reactions are grouped by the subsystem or pathway that their identifiers have in BiGG, VMH, KEGG or MetaCyc, so a group may be only a fragment of its pathway.

1. Allantoate amidinohydrolase  reversible (ALLTAHr), EC 3.5.3.4
   Allantoate + H2O <-> (-)-Ureidoglycolate + Urea  (cytosol)

2. Phosphoribosylpyrophosphate synthetase (PRPPS), EC 2.7.6.1
   ATP + Alpha-D-Ribose 5-phosphate <-> AMP + H+ + 5-Phospho-alpha-D-ribose 1-diphosphate  (cytosol)
   Genes: WP_055674424.1 or WP_055674574.1

3. ATP phosphoribosyltransferase (ATPPRT), EC 2.4.2.17
   ATP + 5-Phospho-alpha-D-ribose 1-diphosphate -> Diphosphate + 1-(5-Phosphoribosyl)-ATP  (cytosol)
   Genes: WP_055675199.1

4. Phosphoribosyl-ATP pyrophosphatase (PRATPP), EC 3.6.1.31
   H2O + 1-(5-Phosphoribosyl)-ATP -> H+ + Diphosphate + 1-(5-Phosphoribosyl)-AMP  (cytosol)
   Genes: WP_055679453.1

5. Phosphoribosyl-AMP cyclohydrolase (PRAMPC), EC 3.5.4.19
   H2O + 1-(5-Phosphoribosyl)-AMP -> 1-(5-Phosphoribosyl)-5-[(5-phosphoribosylamino)methylideneamino]imidazole-4-carboxamide  (cytosol)
   Genes: WP_055674366.1 or WP_055679453.1

6. 1-(5-phosphoribosyl)-5-[(5-phosphoribosylamino)methylideneamino)imidazole-4-carboxamide isomerase (PRMICI), EC 5.3.1.16
   1-(5-Phosphoribosyl)-5-[(5-phosphoribosylamino)methylideneamino]imidazole-4-carboxamide <-> 5-[(5-phospho-1-deoxyribulos-1-ylamino)methylideneamino]-1-(5-phosphoribosyl)imidazole-4-carboxamide  (cytosol)
   Genes: WP_055679455.1

7. Imidazole-glycerol-3-phosphate synthase (IG3PS), EC 4.1.3.-
   L-Glutamine + 5-[(5-phospho-1-deoxyribulos-1-ylamino)methylideneamino]-1-(5-phosphoribosyl)imidazole-4-carboxamide -> 5-Amino-1-(5-Phospho-D-ribosyl)imidazole-4-carboxamide + D-erythro-1-(Imidazol-4-yl)glycerol 3-phosphate + L-Glutamate + H+  (cytosol)
   Genes: WP_055679454.1 and WP_055679457.1

8. Imidazoleglycerol-phosphate dehydratase (IGPDH), EC 4.2.1.19
   D-erythro-1-(Imidazol-4-yl)glycerol 3-phosphate -> H2O + 3-(Imidazol-4-yl)-2-oxopropyl phosphate  (cytosol)
   Genes: WP_055679459.1

9. Histidinol-phosphate transaminase (HSTPT), EC 2.6.1.9
   L-Glutamate + 3-(Imidazol-4-yl)-2-oxopropyl phosphate -> 2-Oxoglutarate + L-Histidinol phosphate  (cytosol)
   Genes: WP_055675822.1 or WP_082436874.1

10. Histidinol-phosphatase (HISTP), EC 3.1.3.15
   H2O + L-Histidinol phosphate -> L-Histidinol + Phosphate  (cytosol)
   Genes: WP_055677630.1 or WP_055679459.1

11. Histidinol dehydrogenase (HISTD), EC 1.1.1.23
   H2O + L-Histidinol + 2 NAD+ -> 3 H+ + L-Histidine + 2 NADH  (cytosol)
   Genes: WP_055674509.1 or WP_055678529.1 or WP_082436917.1

12. Histidase r (HISDr), EC 4.3.1.3
   L-Histidine -> Ammonium + Urocanate  (cytosol)
   Genes: WP_055678922.1

13. Urocanase (URCN), EC 4.2.1.49
   H2O + Urocanate -> 4-Imidazolone-5-propanoate  (cytosol)
   Genes: WP_055678924.1

14. Imidazolonepropionase (IZPN), EC 3.5.2.7
   H2O + 4-Imidazolone-5-propanoate -> H+ + N-Formimidoyl-L-glutamate  (cytosol)
   Genes: WP_082436984.1

15. FORGLUIH, EC 3.5.3.13
   2 H+ + H2O + N-Formimidoyl-L-glutamate -> Ammonia + N-Formyl-L-glutamate  (cytosol)
   Genes: WP_055678921.1

16. N-Formyl-L-glutamate amidohydrolase (NFORGLUAH), EC 3.5.1.68
   H2O + N-Formyl-L-glutamate -> Formate + L-Glutamate + 2 H+  (cytosol)
   Genes: WP_055678923.1

Genes: WP_055675199.1, WP_055678921.1, WP_055678922.1, WP_055674509.1, WP_055678529.1, WP_082436917.1, WP_055677630.1, WP_055679459.1, WP_055675822.1, WP_082436874.1, WP_055679454.1, WP_055679457.1, WP_082436984.1, WP_055678923.1, WP_055674366.1, WP_055679453.1, WP_055679455.1, WP_055674424.1, WP_055674574.1, WP_055678924.1